L-phenylalanine biosynthesis in Thomasclavelia spiroformis DSM 1552

Class: Amino-acid biosynthesis. Proteins placed by automatic annotation (unreviewed entries).

Sub-pathway: phenylpyruvate from prephenate
Step 1 of 1: prephenate dehydratase (EC 4.2.1.51); chorismate mutase (EC 5.4.99.5). Genes: CLOSPI_01801 (B1C3I4)
  prephenate + H(+) = 3-phenylpyruvate + CO2 + H2O [RHEA:21648]
  chorismate = prephenate [RHEA:13897]
